MapMan bin: Protein translocation > nucleus > nucleocytoplasmic transport > cargo receptor activities > import karyopherin (KA120)
Species: Oryza brachyantha
Database: MapMan bin assignment (PLAZA 5.0)
Identifier: 23.5.1.2.7
Parent bin: Protein translocation > nucleus > nucleocytoplasmic transport > cargo receptor activities

Genes assigned to this bin (1):
- LOC102719316 (importin-11)
